Lipoteichoic acid biosynthesis in Streptococcus uberis 0140J

Class: Cell wall biogenesis. Proteins placed by automatic annotation (unreviewed entries).

Member: D-alanine--[D-alanyl-carrier protein] ligase (EC 6.2.1.54). Genes: dltA (SUB1149, B9DSG9)
  holo-[D-alanyl-carrier protein] + D-alanine + ATP = D-alanyl-[D-alanyl-carrier protein] + AMP + diphosphate [RHEA:55132]
Other members. Genes: dltD (SUB1146, B9DSG6), dltB (SUB1148, B9DSG8)
